Organism: Zea mays
Source: MapMan bin assignment (MapMan store resource 537)

Complex (25):
- Zm00001d028996
- LOC100280047 (uncharacterized LOC100280047)
- LOC103652905 (protein transport protein SEC23)
- LOC100382471 (Protein transport protein Sec24-like CEF)
- LOC103633515 (protein transport protein SEC31 homolog B)
- LOC100194158 (uncharacterized LOC100194158)
- LOC100191508 (uncharacterized LOC100191508)
- LOC100279874 (uncharacterized LOC100279874)
- LOC103625891 (protein transport protein sec23-1)
- LOC103629959 (protein transport protein SEC31 homolog B)
- LOC103644728 (protein transport protein SEC31 homolog B)
- LOC103628484 (imidazole glycerol phosphate synthase hisHF, chloroplastic)
- LOC100191458 (Sec23/Sec24 protein transport family protein)
- LOC100282624 (SEC13-related protein)
- LOC100384491 (uncharacterized LOC100384491)
- Zm00001d015774
- LOC100283879 (SEC13-related protein)
- Zm00001d019612
- LOC103646939 (protein transport protein Sec24-like CEF)
- LOC100283613 (SEC13-related protein)
- LOC103637403 (protein transport protein SEC31 homolog B)
- Zm00001d004639
- Zm00001d021292
- LOC100278867 (uncharacterized LOC100278867)
- Zm00001d034411

Recruiting (12):
LOC100192088 LOC100279736 LOC100283241 LOC100284345 LOC100383190 LOC100383255 LOC103652863 LOC542172 Zm00001d014943 Zm00001d026407 Zm00001d053222 Zm00001d053584

Regulatory (5):
- LOC100193440 (uncharacterized LOC100193440)
- LOC100273877 (Got1/Sft2-like vescicle transport protein family)
- LOC100282155 (golgi transport 1 protein B)
- LOC100284198 (uncharacterized LOC100284198)
- Zm00001d037011

Regulatory (3):
LOC100193749, LOC100274515, LOC100283226

MapMan bin: Vesicle trafficking > anterograde trafficking > Coat protein II (COPII) coatomer machinery
Identifier: 22.1.1
Parent bin: Vesicle trafficking > anterograde trafficking
Child terms with annotated genes: Vesicle trafficking > anterograde trafficking > Coat protein II (COPII) coatomer machinery > coat protein complex (25); Vesicle trafficking > anterograde trafficking > Coat protein II (COPII) coatomer machinery > coat protein recruiting (12); Vesicle trafficking > anterograde trafficking > Coat protein II (COPII) coatomer machinery > regulatory protein (GOT1) (5); Vesicle trafficking > anterograde trafficking > Coat protein II (COPII) coatomer machinery > regulatory protein (SFT2) (3)
